Organism: Neisseria iguanae. Proteins placed by automatic annotation (unreviewed entries).

Sub-pathway: glycine from L-serine
Step 1 of 1: glycine hydroxymethyltransferase (EC 2.1.2.1). Genes: glyA (C7N83_00030, A0A2P7U3D5)
  (6R)-5,10-methylene-5,6,7,8-tetrahydrofolate + glycine + H2O = (6S)-5,6,7,8-tetrahydrofolate + L-serine [RHEA:15481]

Pathway: glycine biosynthesis (amino-acid biosynthesis) in Neisseria iguanae.
